Phosphatidylcholine biosynthesis in Rhizophagus irregularis DAOM 197198w

Class: Phospholipid metabolism. Proteins placed by automatic annotation (unreviewed entries).

Member: phosphatidylethanolamine N-methyltransferase (EC 2.1.1.17). Genes: RirG_061650 (A0A015L0A7)
  a 1,2-diacyl-sn-glycero-3-phosphoethanolamine + S-adenosyl-L-methionine = a 1,2-diacyl-sn-glycero-3-phospho-N-methylethanolamine + S-adenosyl-L-homocysteine + H(+) [RHEA:11164]
Member: phosphatidyl-N-methylethanolamine N-methyltransferase (EC 2.1.1.71). Genes: RirG_085940 (A0A015JM82)
  a 1,2-diacyl-sn-glycero-3-phospho-N,N-dimethylethanolamine + S-adenosyl-L-methionine = a 1,2-diacyl-sn-glycero-3-phosphocholine + S-adenosyl-L-homocysteine + H(+) [RHEA:32739]
  a 1,2-diacyl-sn-glycero-3-phospho-N-methylethanolamine + S-adenosyl-L-methionine = a 1,2-diacyl-sn-glycero-3-phospho-N,N-dimethylethanolamine + S-adenosyl-L-homocysteine + H(+) [RHEA:32735]
Other members. Genes: RirG_052500 (A0A015JXN5), RirG_061650 (A0A015K0X0), RirG_093600 (A0A015MSN7)
